Clusters of the STRING functional association network
Organism: Alloalcanivorax xenomutans

Protein peptidyl-prolyl isomerization, and Extrinsic component of membrane: P40_02840, P40_11500, P40_11505, P40_11510, P40_15210
Arabinose-binding domain of AraC transcription regulator, N-term, and Phosphoglycerate mutase family: P40_00495, P40_03405, P40_03860, P40_09655, P40_10430, P40_13360, P40_18620, P40_19225, P40_20325, P40_20330, P40_20335, P40_20385, P40_20705, P40_20745
Arabinose-binding domain of AraC transcription regulator, N-term: P40_03405, P40_10430, P40_13360, P40_18620, P40_20385, P40_20705, P40_20745
Mixed, incl. Limonene and pinene degradation, and Pyridine nucleotide-disulphide oxidoreductase: P40_02660, P40_04310, P40_04315, P40_04320, P40_04325, P40_04330, P40_09860, P40_09865, P40_09870, P40_09875, P40_09880, P40_09885, P40_09900, P40_09905, P40_09910, P40_09915, P40_09920, P40_09925, P40_09930, P40_09935, P40_09940, P40_09945
Mostly uncharacterized, incl. Cytochrome P450, and rubredoxin-NAD+ reductase activity: P40_09860, P40_09865, P40_09870, P40_09875, P40_09880, P40_09885, P40_09900, P40_09910, P40_09915, P40_09920, P40_09925, P40_09930, P40_09935, P40_09940, P40_09945
Mixed, incl. MaoC like domain, and Predicted metal-dependent hydrolase: P40_09860, P40_09865, P40_09870, P40_09875, P40_09880, P40_09885, P40_09900, P40_09910, P40_09915, P40_09920
Mixed, incl. MaoC like domain, and Biosynthesis of unsaturated fatty acids: P40_09860, P40_09865, P40_09870, P40_09875, P40_09880
Mixed, incl. Cytochrome P450, and rubredoxin-NAD+ reductase activity: P40_09925, P40_09930, P40_09935, P40_09940, P40_09945
Limonene and pinene degradation, and Pyridine nucleotide-disulphide oxidoreductase: P40_02660, P40_04310, P40_04315, P40_04320, P40_04325, P40_04330, P40_09905
Mixed, incl. Type II secretion system (T2SS), protein F, and Helix_turn_helix, Lux Regulon: P40_00955, P40_00960, P40_00965, P40_00970, P40_00975, P40_00980, P40_00985, P40_00990, P40_00995, P40_01000, P40_01005, P40_06620, P40_13105, P40_15790, P40_15835, P40_20020, P40_20025, P40_20030, P40_20195
Mixed, incl. Type II secretion system (T2SS), protein F, and Regulation of cell killing: P40_00955, P40_00960, P40_00965, P40_00970, P40_00975, P40_00980, P40_00985, P40_00990, P40_00995, P40_01000
Peptidyl-glutamine methylation, and Translation release factor activity, codon specific: P40_12835, P40_17045, prfA, P40_17090, ychF
Mixed, incl. Negative regulation of cell division, and This domain family includes a range of different proteins. Such as antifreeze proteins and flagellar FlgA proteins, and CpaB pilus proteins.: P40_00960, P40_00965, P40_00970, P40_00975, P40_00980
Calcineurin-like phosphoesterase, and AhpC/TSA family: P40_06620, P40_13105, P40_15790, P40_15835, P40_20195
Mixed, incl. Actin binding, and Permease family: P40_14090, P40_14095, P40_14100, P40_14115, P40_14120
Mixed, incl. Hydrocarbon catabolic process, and Metallo-beta-lactamase superfamily: P40_01740, P40_01745, P40_01750, P40_01755, P40_01825, P40_01990, P40_02570, P40_02695, P40_04540, P40_04545, P40_07515, P40_07520, P40_07525, P40_08020, P40_08025, P40_08030, P40_09555, P40_09820, P40_11055, P40_11060, P40_12515, P40_12525, P40_13475, P40_13480, P40_17170, P40_17175, P40_17180, P40_18920, P40_19555, P40_19690, P40_20310, P40_20315, P40_20320, P40_20355, P40_20425, P40_20430, P40_20750, P40_21640
Mixed, incl. Hydrocarbon catabolic process, and Metallo-beta-lactamase superfamily: P40_01825, P40_01990, P40_02570, P40_02695, P40_04540, P40_04545, P40_07515, P40_07520, P40_07525, P40_08020, P40_08025, P40_08030, P40_09555, P40_09820, P40_12515, P40_12525, P40_13475, P40_13480, P40_17170, P40_17175, P40_17180, P40_19555, P40_19690, P40_20310, P40_20315, P40_20320, P40_20355, P40_20425, P40_20430, P40_20750, P40_21640
Mixed, incl. N,N-dimethylaniline monooxygenase activity, and Alkyl sulfatase activity: P40_01825, P40_01990, P40_02570, P40_02695, P40_08020, P40_08025, P40_08030, P40_09555, P40_09820, P40_12515, P40_12525, P40_13475, P40_13480, P40_17170, P40_17175, P40_17180, P40_19555, P40_19690, P40_20310, P40_20315, P40_20320, P40_20355, P40_20750, P40_21640
Mixed, incl. N,N-dimethylaniline monooxygenase activity, and Alkyl sulfatase activity: P40_01990, P40_02570, P40_02695, P40_09555, P40_09820, P40_12515, P40_12525, P40_13475, P40_13480, P40_17170, P40_17175, P40_17180, P40_19555, P40_19690, P40_20355, P40_20750, P40_21640
Mixed, incl. N,N-dimethylaniline monooxygenase activity, and PGAP1-like protein: P40_01990, P40_02695, P40_09555, P40_09820, P40_12525, P40_19555, P40_19690, P40_21640
Mixed, incl. Alkyl sulfatase activity, and HxlR-like helix-turn-helix: P40_13475, P40_13480, P40_17170, P40_17175, P40_17180, P40_20355
Mixed, incl. Triglyceride lipase activity, and Phytanoyl-CoA dioxygenase (PhyH): P40_04540, P40_04545, P40_07515, P40_07520, P40_07525, P40_20425, P40_20430
Mixed, incl. 2-hydroxychromene-2-carboxylate isomerase activity, and Sulfite exporter TauE/SafE: P40_01740, P40_01745, P40_01750, P40_01755, P40_11055, P40_11060, P40_18920
Mixed, incl. Dienelactone hydrolase family, and Carnitine metabolic process: P40_01920, P40_01925, P40_01930, P40_05410, P40_05420, P40_06155, P40_06160, P40_06165, P40_06170, P40_06175, P40_06180, P40_06185, P40_13690, P40_13695, P40_13700, P40_13705, P40_14685, P40_14690, P40_15655, P40_15660, P40_18890, P40_18895, P40_18900, P40_18910
Mixed, incl. Fluorobenzoate degradation, and Carnitine metabolic process: P40_01920, P40_01925, P40_01930, P40_06155, P40_06160, P40_06165, P40_06170, P40_06175, P40_06180, P40_06185, P40_15655, P40_15660
Mixed, incl. Carnitine metabolic process, and DJ-1/PfpI family: P40_06155, P40_06160, P40_06165, P40_06170, P40_06175, P40_06180, P40_06185
Fluorobenzoate degradation, and Carnitine metabolic process: P40_01920, P40_01925, P40_01930, P40_15655, P40_15660
Mostly uncharacterized, incl. Histone modification, and Olefin metabolic process: P40_05410, P40_05420, P40_13690, P40_13695, P40_13700, P40_13705, P40_14685, P40_14690, P40_18890, P40_18895, P40_18900, P40_18910
Mixed, incl. Olefin metabolic process, and Aldo/keto reductase family: P40_14685, P40_14690, P40_18890, P40_18895, P40_18900, P40_18910
Mixed, incl. Ubiquinone metabolic process, and TAT protein transport complex: P40_01365, P40_01370, P40_01500, P40_02925, P40_02930, P40_02935, P40_02945, P40_02950, P40_02955, P40_02960, P40_02970, P40_02975, P40_03775, P40_03780, P40_03785, P40_03790, P40_03795, P40_04795, P40_04880, P40_05010, P40_06250, P40_06255, P40_08055, P40_08470, P40_08475, P40_08480, P40_08485, P40_08490, P40_08495, P40_08500, P40_08505, P40_08645, P40_08650, P40_10845, P40_10850, P40_10935, P40_13845, P40_13870, P40_14510, P40_14515, P40_14520, P40_15100, P40_15200, P40_15205, P40_15405, P40_15680, P40_15695, P40_16955, P40_16960, P40_16965, P40_16970, P40_16975, P40_16980, P40_17810, P40_17815, P40_18010, P40_19655, P40_20350, P40_21185, ubiA
Mixed, incl. Ubiquinone metabolic process, and TAT protein transport complex: P40_01365, P40_01370, P40_01500, P40_02925, P40_02930, P40_02935, P40_02945, P40_02950, P40_02955, P40_02960, P40_02970, P40_02975, P40_03775, P40_03780, P40_03785, P40_03790, P40_03795, P40_04795, P40_04880, P40_05010, P40_06250, P40_06255, P40_08055, P40_08470, P40_08475, P40_08480, P40_08485, P40_08490, P40_08495, P40_08500, P40_08505, P40_08645, P40_08650, P40_10845, P40_10850, P40_10935, P40_13845, P40_13870, P40_14510, P40_14515, P40_14520, P40_15100, P40_15200, P40_15205, P40_15405, P40_15680, P40_15695, P40_17810, P40_17815, P40_18010, P40_19655, P40_20350, P40_21185, ubiA
Mixed, incl. Ubiquinone metabolic process, and TAT protein transport complex: P40_01365, P40_01370, P40_01500, P40_02925, P40_02930, P40_02935, P40_02945, P40_02950, P40_02955, P40_02960, P40_02970, P40_02975, P40_04795, P40_04880, P40_05010, P40_06250, P40_06255, P40_08055, P40_08470, P40_08475, P40_08480, P40_08485, P40_08490, P40_08495, P40_08500, P40_08505, P40_10845, P40_10850, P40_10935, P40_13845, P40_13870, P40_15100, P40_15200, P40_15205, P40_15405, P40_18010, P40_19655, P40_20350, P40_21185, ubiA
Mixed, incl. Ubiquinone and other terpenoid-quinone biosynthesis, and TAT protein transport complex: P40_01365, P40_01370, P40_01500, P40_02925, P40_02930, P40_02935, P40_02945, P40_02950, P40_02955, P40_02960, P40_02970, P40_02975, P40_04795, P40_04880, P40_05010, P40_08055, P40_08470, P40_08475, P40_08480, P40_08485, P40_08490, P40_13845, P40_15100, P40_15405, P40_19655, P40_20350, P40_21185, ubiA
Ubiquinone and other terpenoid-quinone biosynthesis, and tRNA wobble uridine modification: P40_01365, P40_01370, P40_01500, P40_02955, P40_04795, P40_04880, P40_05010, P40_08470, P40_08475, P40_08480, P40_08485, P40_08490, P40_13845, P40_15100, P40_15405, P40_19655, P40_20350, P40_21185, ubiA
Ubiquinone and other terpenoid-quinone biosynthesis, and 3-phenylpropionate metabolic process: P40_01365, P40_01370, P40_01500, P40_02955, P40_04795, P40_05010, P40_08490, P40_13845, P40_15100, P40_15405, P40_19655, P40_20350, P40_21185, ubiA
Ubiquinone and other terpenoid-quinone biosynthesis: P40_01365, P40_01370, P40_02955, P40_04795, P40_05010, P40_13845, P40_19655
Mixed, incl. Stress response, and ATP-dependent protein folding chaperone: P40_02520, P40_02525, P40_02535, P40_03605, P40_03610, P40_03615, P40_03620, miaA, P40_03640, P40_03645, P40_03650, P40_03655, P40_04600, P40_05605, P40_06780, P40_09085, P40_11435, P40_11440, P40_11445, P40_12710, P40_12905, P40_13980, groEL, P40_16260, P40_16835, P40_17820, hflB, P40_18745, dnaK, P40_18755, P40_18760, P40_19395, hslU
tRNA wobble uridine modification, and NADPH dehydrogenase activity: P40_04880, P40_08470, P40_08475, P40_08480, P40_08485
Chaperone, and Hsp20/alpha crystallin family: P40_02520, P40_02525, P40_02535, P40_05605, P40_11435, P40_11440, P40_11445, P40_12905, P40_13980, groEL, P40_16260, P40_16835, P40_17820, P40_18745, dnaK, P40_18755, P40_18760, P40_19395, hslU
TAT protein transport complex, and SCP-2 sterol transfer family: P40_02925, P40_02930, P40_02935, P40_02945, P40_02950, P40_02960
